AGORA2 Alcaligenes faecalis NBIB 017: genome-scale metabolic model of Alcaligenes faecalis NBIB 017 (version 2.01)
AGORA2 reconstructs the metabolism of human-associated microbes: drafts from KBase/ModelSEED refined with the DEMETER pipeline (Heinken et al. 2023, PMID 36658342).

The model has 1432 reactions, 1279 metabolites and 736 genes. Metabolites by compartment: cytosol 1007, extracellular space 136, periplasm 136.

Subsystems (reactions, genes):
- Transport, periplasmatic: 283, 0
- Exchange/demand reaction: 145, 106
- Glycerophospholipid metabolism: 134, 16
- Fatty acid synthesis: 128, 38
- Nucleotide interconversion: 50, 27
- Cell wall biosynthesis: 42, 18
- Valine, leucine, and isoleucine metabolism: 36, 39
- Lipopolysaccharide biosynthesis: 30, 15
- Phenylalanine metabolism: 23, 21
- Ubiquinone and other terpenoid-quinone biosynthesis: 22, 10
- Arginine and proline metabolism: 22, 25
- Folate metabolism: 22, 15
- Citric acid cycle: 21, 16
- Glyoxylate and dicarboxylate metabolism: 20, 28
- Glycolysis/gluconeogenesis: 20, 31
- Glycine, serine, alanine, and threonine metabolism: 20, 27
- Reactions with no subsystem: 19, 16
- Pyruvate metabolism: 18, 31
- Peptide metabolism: 18, 4
- Histidine metabolism: 18, 26
- Terpenoid backbone biosynthesis: 18, 11
- Methionine and cysteine metabolism: 16, 16
- Tryptophan metabolism: 14, 19
- Vitamin B2 metabolism: 13, 12
- NAD metabolism: 13, 11
- Vitamin B6 metabolism: 12, 9
- Purine synthesis: 12, 11
- Lysine metabolism: 11, 8
- Vitamin B12 metabolism: 11, 4
- Butanoate metabolism: 10, 9
- Propanoate metabolism: 10, 14
- Aminosugar metabolism: 10, 14
- CoA synthesis: 10, 9
- Alanine and aspartate metabolism: 10, 18
- Glutamate metabolism: 9, 8
- Pyrimidine synthesis: 9, 17
- Pyrimidine catabolism: 9, 5
- Heme synthesis: 9, 8
- Pentose phosphate pathway: 9, 7
- Benzoate degradation: 8, 8
- Fatty acid oxidation: 8, 11
- Purine catabolism: 7, 10
- Urea cycle: 7, 11
- Thiamine metabolism: 7, 11
- Sulfur metabolism: 7, 11
- Nitrogen metabolism: 7, 7
- Glutathione metabolism: 6, 9
- Tyrosine metabolism: 5, 14
- Beta-alanine metabolism: 5, 9
- Biotin metabolism: 5, 6
- Unassigned: 5, 4
- Cholesterol metabolism: 4, 3
- Others: 4, 10
- Pentose and glucuronate interconversions: 3, 3
- Nucleotide salvage pathway: 3, 3
- Fructose and mannose metabolism: 3, 3
- Naphthalene degradation: 3, 4
- Starch and sucrose metabolism: 3, 3
- Inositol phosphate metabolism: 3, 2
- ROS detoxification: 3, 7
- Polycyclic aromatic hydrocarbon degradation: 2, 4
- Nucleotide sugar metabolism: 2, 3
- Galactose metabolism: 2, 5
- tRNA Charging: 2, 2
- Drug metabolism: 2, 0
- Carbon fixation pathways in prokaryotes: 1, 11
- Aminobenzoate degradation: 1, 1
- Transport, extracellular: 1, 0
- Tetrahydrobiopterin metabolism: 1, 2
- Miscellaneous: 1, 1
- Biosynthesis of siderophore group nonribosomal peptides: 1, 1
- Aminophosphonate metabolism: 1, 2
- Oxidative phosphorylation: 1, 1
- Lipoate metabolism: 1, 2
- Selenoamino acid metabolism: 1, 1